IMP biosynthesis via de novo pathway in Bartonella quintana str. Toulouse

Class: Purine metabolism. Proteins placed by automatic annotation (unreviewed entries).

Sub-pathway: N(1)-(5-phospho-D-ribosyl)glycinamide from 5-phospho-alpha-D-ribose 1-diphosphate
Step 1 of 2: amidophosphoribosyltransferase (EC 2.4.2.14). Genes: purF (BQ04430, A0A0H3LVJ5)
  5-phospho-beta-D-ribosylamine + L-glutamate + diphosphate = 5-phospho-alpha-D-ribose 1-diphosphate + L-glutamine + H2O [RHEA:14905]
Step 2 of 2: phosphoribosylamine--glycine ligase (EC 6.3.4.13). Genes: purD (BQ03460, A0A0H3LTM8)
  5-phospho-beta-D-ribosylamine + glycine + ATP = N(1)-(5-phospho-beta-D-ribosyl)glycinamide + ADP + phosphate + H(+) [RHEA:17453]

Sub-pathway: N(2)-formyl-N(1)-(5-phospho-D-ribosyl)glycinamide from N(1)-(5-phospho-D-ribosyl)glycinamide (10-formyl THF route)
Step 1 of 1: phosphoribosylglycinamide formyltransferase 1 (EC 2.1.2.2). Genes: purN (BQ07390, A0A0H3M0N7)
  N(1)-(5-phospho-beta-D-ribosyl)glycinamide + (6R)-10-formyltetrahydrofolate = N(2)-formyl-N(1)-(5-phospho-beta-D-ribosyl)glycinamide + (6S)-5,6,7,8-tetrahydrofolate + H(+) [RHEA:15053]

Sub-pathway: 5-amino-1-(5-phospho-D-ribosyl)imidazole from N(2)-formyl-N(1)-(5-phospho-D-ribosyl)glycinamide
Step 1 of 2: phosphoribosylformylglycinamidine synthase (EC 6.3.5.3). Genes: purS (BQ07480, A0A0H3LUE5)
  N(2)-formyl-N(1)-(5-phospho-beta-D-ribosyl)glycinamide + L-glutamine + ATP + H2O = 2-formamido-N(1)-(5-O-phospho-beta-D-ribosyl)acetamidine + L-glutamate + ADP + phosphate + H(+) [RHEA:17129]

Sub-pathway: 5-amino-1-(5-phospho-D-ribosyl)imidazole-4-carboxylate from 5-amino-1-(5-phospho-D-ribosyl)imidazole (N5-CAIR route)
Step 1 of 2: 5-(carboxyamino)imidazole ribonucleotide synthase (EC 6.3.4.18). Genes: purK (BQ11290, A0A0H3M3U2)
  5-amino-1-(5-phospho-beta-D-ribosyl)imidazole + hydrogencarbonate + ATP = 5-carboxyamino-1-(5-phospho-D-ribosyl)imidazole + ADP + phosphate + 2 H(+) [RHEA:19317]
Step 2 of 2: 5-(carboxyamino)imidazole ribonucleotide mutase (EC 5.4.99.18). Genes: purE (BQ11280, A0A0H3LWK0)
  5-carboxyamino-1-(5-phospho-D-ribosyl)imidazole + H(+) = 5-amino-1-(5-phospho-D-ribosyl)imidazole-4-carboxylate [RHEA:13193]

Sub-pathway: 5-amino-1-(5-phospho-D-ribosyl)imidazole-4-carboxamide from 5-amino-1-(5-phospho-D-ribosyl)imidazole-4-carboxylate
Step 2 of 2: adenylosuccinate lyase (EC 4.3.2.2). Genes: purB (BQ07450, A0A0H3LVY6)
  (2S)-2-[5-amino-1-(5-phospho-beta-D-ribosyl)imidazole-4-carboxamido]succinate = 5-amino-1-(5-phospho-beta-D-ribosyl)imidazole-4-carboxamide + fumarate [RHEA:23920]
  N(6)-(1,2-dicarboxyethyl)-AMP = fumarate + AMP [RHEA:16853]
